A KEGG organism pathway
Organism: Amycolatopsis bartoniae (Prokaryotes > Bacteria > Actinomycetota > Amycolatopsis)
Genes are placed on KEGG's reference pathway by orthology. The organism may not use every step.

Genes
- secD (AMYBAR_002522): (GenBank) protein translocase subunit SecD [K03072]
- secF (AMYBAR_002523): (GenBank) protein translocase subunit SecF [K03074]
- secE (AMYBAR_000589): (GenBank) preprotein translocase subunit SecE [K03073]
- secG (AMYBAR_004241): (GenBank) preprotein translocase subunit SecG [K03075]
- secY (AMYBAR_000646): (GenBank) preprotein translocase subunit SecY [K03076]
- yajC (AMYBAR_002521): (GenBank) preprotein translocase subunit YajC [K03210]
- yidC (AMYBAR_007381): (GenBank) membrane protein insertase YidC [K03217]
- secA2 (AMYBAR_001087): (GenBank) accessory Sec system translocase SecA2 [K03070; EC 7.4.2.8]
- secA (AMYBAR_006344): (GenBank) preprotein translocase subunit SecA [K03070; EC 7.4.2.8]
- ftsY (AMYBAR_001563): (GenBank) signal recognition particle-docking protein FtsY [K03110]
- ffh (AMYBAR_001601): (GenBank) signal recognition particle protein [K03106; EC 3.6.5.4]
- tatA (AMYBAR_002893): (GenBank) Sec-independent protein translocase subunit TatA [K03116]
- tatB (AMYBAR_000958): (GenBank) Sec-independent protein translocase protein TatB [K03117]
- AMYBAR_002385: twin-arginine translocase TatA/TatE family subunit [K03117]
- tatC (AMYBAR_002894): (GenBank) twin-arginine translocase subunit TatC [K03118]

This pathway is Bacterial secretion system - Amycolatopsis bartoniae.
KEGG pathway abar03070
Class: Environmental Information Processing > Membrane transport
